Fatty acid degradation - Chromobacterium violaceum
KEGG pathway cvi00071
Organism: Chromobacterium violaceum (Prokaryotes > Bacteria > Betaproteobacteria > Chromobacterium)
Projected from a reference pathway through KEGG orthologs, so not all of it need apply to this organism.
Class: Metabolism > Lipid metabolism

[beta-Oxidation (module M00087, partly present)]
1. Palmitoyl-CoA => trans-Hexadec-2-enoyl-CoA. Palmitoyl-CoA + FAD <=> trans-Hexadec-2-enoyl-CoA + FADH2 (R01279, EC 1.3.99.-). Catalysed by acyl-CoA dehydrogenase: CV_2723.
2. trans-Hexadec-2-enoyl-CoA <=> (S)-3-Hydroxyhexadecanoyl-CoA. Reaction R04738. No gene is listed for this step.
3. (S)-3-Hydroxyhexadecanoyl-CoA <=> 3-Oxopalmitoyl-CoA. (S)-3-Hydroxyhexadecanoyl-CoA + NAD+ <=> 3-Oxopalmitoyl-CoA + NADH + H+ (R04737, EC 1.1.1.35). Catalysed by 3-hydroxyacyl-CoA dehydrogenase: fadB (CV_2720).
4. 3-Oxopalmitoyl-CoA <=> Tetradecanoyl-CoA + Acetyl-CoA. Tetradecanoyl-CoA + Acetyl-CoA <=> CoA + 3-Oxopalmitoyl-CoA (R03991, EC 2.3.1.16). Catalysed by acetyl-CoA acyltransferase: fadA (CV_2719).
5. Tetradecanoyl-CoA => trans-Tetradec-2-enoyl-CoA. Tetradecanoyl-CoA + FAD <=> trans-Tetradec-2-enoyl-CoA + FADH2 (R03990, EC 1.3.99.-). Catalysed by acyl-CoA dehydrogenase: CV_2723.
6. trans-Tetradec-2-enoyl-CoA <=> (S)-3-Hydroxytetradecanoyl-CoA. Reaction R04740. No gene is listed for this step.
7. (S)-3-Hydroxytetradecanoyl-CoA <=> 3-Oxotetradecanoyl-CoA. (S)-3-Hydroxytetradecanoyl-CoA + NAD+ <=> 3-Oxotetradecanoyl-CoA + NADH (R04739, EC 1.1.1.35). Catalysed by 3-hydroxyacyl-CoA dehydrogenase: fadB.
8. 3-Oxotetradecanoyl-CoA <=> Lauroyl-CoA + Acetyl-CoA. Lauroyl-CoA + Acetyl-CoA <=> CoA + 3-Oxotetradecanoyl-CoA (R03858, EC 2.3.1.16). Catalysed by acetyl-CoA acyltransferase: fadA.
9. Lauroyl-CoA => 2-trans-Dodecenoyl-CoA. Lauroyl-CoA + FAD <=> 2-trans-Dodecenoyl-CoA + FADH2 (R03857, EC 1.3.99.-). Catalysed by acyl-CoA dehydrogenase: CV_2723.
10. 2-trans-Dodecenoyl-CoA <=> (S)-3-Hydroxydodecanoyl-CoA. Reaction R04170. No gene is listed for this step.
11. (S)-3-Hydroxydodecanoyl-CoA <=> 3-Oxododecanoyl-CoA. (S)-3-Hydroxydodecanoyl-CoA + NAD+ <=> 3-Oxododecanoyl-CoA + NADH + H+ (R04741, EC 1.1.1.35). Catalysed by 3-hydroxyacyl-CoA dehydrogenase: fadB.
12. 3-Oxododecanoyl-CoA <=> Decanoyl-CoA + Acetyl-CoA. Decanoyl-CoA + Acetyl-CoA <=> CoA + 3-Oxododecanoyl-CoA (R04742, EC 2.3.1.16). Catalysed by acetyl-CoA acyltransferase: fadA.
13. Decanoyl-CoA => trans-Dec-2-enoyl-CoA. Decanoyl-CoA + FAD <=> trans-Dec-2-enoyl-CoA + FADH2 (R04754, EC 1.3.99.-). Catalysed by acyl-CoA dehydrogenase: CV_2723.
14. trans-Dec-2-enoyl-CoA <=> (S)-Hydroxydecanoyl-CoA. Reaction R04744. No gene is listed for this step.
15. (S)-Hydroxydecanoyl-CoA <=> 3-Oxodecanoyl-CoA. (S)-Hydroxydecanoyl-CoA + NAD+ <=> 3-Oxodecanoyl-CoA + NADH + H+ (R04743, EC 1.1.1.35). Catalysed by 3-hydroxyacyl-CoA dehydrogenase: fadB.
16. 3-Oxodecanoyl-CoA <=> Octanoyl-CoA + Acetyl-CoA. Octanoyl-CoA + Acetyl-CoA <=> CoA + 3-Oxodecanoyl-CoA (R03778, EC 2.3.1.16). Catalysed by acetyl-CoA acyltransferase: fadA.
17. Octanoyl-CoA => trans-Oct-2-enoyl-CoA. Octanoyl-CoA + FAD <=> trans-Oct-2-enoyl-CoA + FADH2 (R03777, EC 1.3.99.-). Catalysed by acyl-CoA dehydrogenase: CV_2723.
18. trans-Oct-2-enoyl-CoA <=> (S)-3-Hydroxyoctanoyl-CoA. Reaction R04746. No gene is listed for this step.
19. (S)-3-Hydroxyoctanoyl-CoA <=> 3-Oxooctanoyl-CoA. (S)-3-Hydroxyoctanoyl-CoA + NAD+ <=> 3-Oxooctanoyl-CoA + NADH + H+ (R04745, EC 1.1.1.35). Catalysed by 3-hydroxyacyl-CoA dehydrogenase: fadB.
20. 3-Oxooctanoyl-CoA <=> Hexanoyl-CoA + Acetyl-CoA. Hexanoyl-CoA + Acetyl-CoA <=> CoA + 3-Oxooctanoyl-CoA (R04747, EC 2.3.1.16). Catalysed by acetyl-CoA acyltransferase: fadA.
21. Hexanoyl-CoA => trans-Hex-2-enoyl-CoA. Hexanoyl-CoA + FAD <=> trans-Hex-2-enoyl-CoA + FADH2 (R04751, EC 1.3.99.-). Catalysed by acyl-CoA dehydrogenase: CV_2723.
22. trans-Hex-2-enoyl-CoA <=> (S)-Hydroxyhexanoyl-CoA. Reaction R04749. No gene is listed for this step.
23. (S)-Hydroxyhexanoyl-CoA <=> 3-Oxohexanoyl-CoA. (S)-Hydroxyhexanoyl-CoA + NAD+ <=> 3-Oxohexanoyl-CoA + NADH + H+ (R04748, EC 1.1.1.35). Catalysed by 3-hydroxyacyl-CoA dehydrogenase: fadB.
24. 3-Oxohexanoyl-CoA <=> Butanoyl-CoA + Acetyl-CoA. Acetyl-CoA + Butanoyl-CoA <=> CoA + 3-Oxohexanoyl-CoA (R01177, EC 2.3.1.16, 2.3.1.9). Catalysed by acetyl-CoA C-acetyltransferase: atoB (CV_2088), phaA (CV_2790); acetyl-CoA acyltransferase: fadA.
25. Butanoyl-CoA => Crotonoyl-CoA. Butanoyl-CoA + FAD <=> FADH2 + Crotonoyl-CoA (R01175, EC 1.3.99.-). Catalysed by acyl-CoA dehydrogenase: CV_2723.
26. Crotonoyl-CoA <=> (S)-3-Hydroxybutanoyl-CoA. Reaction R03026. No gene is listed for this step.
27. (S)-3-Hydroxybutanoyl-CoA <=> Acetoacetyl-CoA. (S)-3-Hydroxybutanoyl-CoA + NAD+ <=> Acetoacetyl-CoA + NADH + H+ (R01975, EC 1.1.1.35). Catalysed by 3-hydroxyacyl-CoA dehydrogenase: fadB.
28. Acetoacetyl-CoA <=> Acetyl-CoA. 2 Acetyl-CoA <=> CoA + Acetoacetyl-CoA (R00238, EC 2.3.1.16, 2.3.1.9). Catalysed by acetyl-CoA C-acetyltransferase: atoB, phaA; acetyl-CoA acyltransferase: fadA.

[Further reactions]
Hexadecanoic acid <=> Palmitoyl-CoA. ATP + Hexadecanoic acid + CoA <=> AMP + Palmitoyl-CoA + Diphosphate (R01280, EC 6.2.1.3). Catalysed by long-chain-fatty-acid---CoA ligase: fadD1 (CV_0093), fadD2 (CV_1459), CV_4051.
Glutaryl-CoA => Crotonoyl-CoA. Glutaryl-CoA + FAD <=> FADH2 + Crotonoyl-CoA + CO2 (R02487, EC 1.3.8.6). Catalysed by glutaryl-CoA dehydrogenase: CV_3918.
Primary alcohol <=> Aldehyde. Primary alcohol + NAD+ <=> Aldehyde + NADH + H+ (R00623, EC 1.1.1.1). Catalysed by S-(hydroxymethyl)glutathione dehydrogenase / alcohol dehydrogenase: adhC (CV_0740); acetaldehyde dehydrogenase / alcohol dehydrogenase: adhE (CV_1137); alcohol dehydrogenase: CV_2728.

[Modules complete in this genome]
beta-Oxidation, acyl-CoA synthesis (M00086)
